Roseitalea-porphyridii (paromita98/RECONSTRUCTION-OF-GENOME-SCALE-METABOLIC-MODEL): propanoyl-CoA degradation II
Organism: Roseitalea porphyridii
15 reactions and 7 genes.

1. 3-Hydroxypropionyl-CoA hydro-lyase (rxn02181_c0), EC 4.2.1.17
   3-Hydroxypropanoyl-CoA <-> H2O + Acrylyl-CoA  (cytosol)
   Genes: NZ_CP036532_1_2273782_2271833 or NZ_CP036532_1_379266_381437
   KEGG R03045; MetaNetX MNXR100691

2. rxn02260 (rxn02260_c0), EC 3.1.2.4
   H2O + 3-Hydroxypropanoyl-CoA -> 2 H+ + CoA + Hydracrylic acid  (cytosol)
   Genes: NZ_CP036532_1_903273_904220
   KEGG R03157; MetaNetX MNXR107991

3. 3-hydroxypropanoate:NAD+ oxidoreductase (rxn01174_c0), EC 1.1.1.59
   NAD + Hydracrylic acid <-> H+ + NADH + 3-Oxopropanoate  (cytosol)
   Genes: NZ_CP036532_1_3282285_3280639
   KEGG R01608; MetaNetX MNXR94902

4. 3-Oxopropanoate:NAD+ oxidoreductase (decarboxylating, CoA-acetylating) (rxn00501_c0), EC 1.2.1.18
   NAD + CoA + 3-Oxopropanoate -> CO2 + NADH + Acetyl-CoA  (cytosol)
   Genes: NZ_CP036532_1_2386241_2384775 or NZ_CP036532_1_900471_899014
   KEGG R00705; MetaNetX MNXR101665

5. 3-Oxopropanoate:NADP+ oxidoreductase (decarboxylating, CoA-acetylating) (rxn00502_c0), EC 1.2.1.18
   NADP + CoA + 3-Oxopropanoate -> CO2 + NADPH + Acetyl-CoA  (cytosol)
   Genes: NZ_CP036532_1_2386241_2384775 or NZ_CP036532_1_900471_899014
   KEGG R00706; MetaNetX MNXR106650

6. 3-oxopropanoate:NADP+ oxidoreductase (CoA-malonylating) (rxn00532_c0), EC 1.2.1.18
   NADP + CoA + 3-Oxopropanoate <-> H+ + NADPH + Malonyl-CoA  (cytosol)
   Genes: NZ_CP036532_1_2386241_2384775 or NZ_CP036532_1_900471_899014
   KEGG R00740; MetaNetX MNXR106663

7. rxn02261 (rxn02261_c0), EC 3.1.2.4
   H2O + 3-Hydroxypropanoyl-CoA -> 2 H+ + CoA + Hydracrylic acid  (cytosol)
   Genes: NZ_CP036532_1_903273_904220
   KEGG R03158; MetaNetX MNXR94900

8. 3-Hydroxy-2-methylpropanoyl-CoA hydrolase (rxn02406_c0), EC 3.1.2.4
   H2O + 3-Hydroxyisobutyryl-CoA -> 2 H+ + CoA + 3-Hydroxyisobutyrate  (cytosol)
   Genes: NZ_CP036532_1_903273_904220
   KEGG R03352; MetaNetX MNXR108112

9. (S)-3-Hydroxyisobutyryl-CoA hydrolase (rxn03433_c0), EC 3.1.2.4
   H2O + (S)-3-Hydroxyisobutyryl-CoA -> H+ + CoA + 3-Hydroxyisobutyrate  (cytosol)
   Genes: NZ_CP036532_1_903273_904220

10. acyl-CoA oxidase (octadecanoyl-CoA), peroxisomal (rxn09475_c0), EC 1.3.3.6
   H+ + O2 + strcoa -> H2O2 + (2E)-Octadecenoyl-CoA  (cytosol)
   Genes: NZ_CP036532_1_2388507_2387344

11. acyl-CoA oxidase (hexadecanoyl-CoA), peroxisomal (rxn09476_c0), EC 1.3.3.6
   O2 + Palmitoyl-CoA -> H2O2 + (2E)-Hexadecenoyl-CoA  (cytosol)
   Genes: NZ_CP036532_1_2388507_2387344

12. acyl-CoA oxidase (rxn09477_c0), EC 1.3.3.6
   O2 + Myristoyl-CoA -> H2O2 + (2E)-Tetradecenoyl-CoA  (cytosol)
   Genes: NZ_CP036532_1_2388507_2387344

13. acyl-CoA oxidase (dodecanoyl-CoA), peroxisomal (rxn09478_c0), EC 1.3.3.6
   O2 + Lauroyl-CoA -> H2O2 + (2E)-Dodecenoyl-CoA  (cytosol)
   Genes: NZ_CP036532_1_2388507_2387344

14. acyl-CoA oxidase (decanoyl-CoA), peroxisomal (rxn09479_c0), EC 1.3.3.6
   O2 + Decanoyl-CoA -> H2O2 + (2E)-Decenoyl-CoA  (cytosol)
   Genes: NZ_CP036532_1_2388507_2387344

15. 3-Hydroxy-2-methylpropanoyl-CoA hydrolase (rxn15401_c0), EC 3.1.2.4
   H2O + 3-Hydroxyisobutyryl-CoA -> 2 H+ + CoA + (2R)-3-hydroxy-2-methylpropanoate  (cytosol)
   Genes: NZ_CP036532_1_903273_904220